Organism: Oropetium thomaeum
Source: MapMan bin assignment (PLAZA 5.0)

Genes assigned to this bin (1):
- Ot_Chr2_gn33105

MapMan bin: Cellular respiration > tricarboxylic acid cycle > succinate dehydrogenase complex > components > component SDH7
Identifier: 2.3.6.1.7
Parent bin: Cellular respiration > tricarboxylic acid cycle > succinate dehydrogenase complex > components
